UDP-alpha-D-glucuronate biosynthesis in Vigna radiata var. radiata

Class: Nucleotide-sugar biosynthesis. Proteins placed by automatic annotation (unreviewed entries).

Sub-pathway: UDP-alpha-D-glucuronate from UDP-alpha-D-glucose
Step 1 of 1: UDP-glucose 6-dehydrogenase (EC 1.1.1.22). Genes: LOC106755322 (A0A1S3TGQ1), LOC106759369 (A0A1S3TW72), LOC106766799 (A0A1S3UM23), LOC106766798 (A0A1S3UM67), LOC106772968 (A0A1S3VA77)
  UDP-alpha-D-glucose + 2 NAD(+) + H2O = UDP-alpha-D-glucuronate + 2 NADH + 3 H(+) [RHEA:23596]
